Pathway: beta-Alanine metabolism - Chryseobacterium sp. StRB126
KEGG pathway chz00410
Organism: Chryseobacterium sp. StRB126 (Prokaryotes > Bacteria > Bacteroidota > Chryseobacterium)
Derived from the reference map by orthology, which does not show that the pathway is active here.
Class: Metabolism > Metabolism of other amino acids

Reactions:
  beta-Alanine => Pantothenate. ATP + (R)-Pantoate + beta-Alanine <=> AMP + Diphosphate + Pantothenate (R02473, EC 6.3.2.1). Catalysed by pantoate--beta-alanine ligase: CHSO_1007.
  L-Aspartate => beta-Alanine. L-Aspartate <=> beta-Alanine + CO2 (R00489, EC 4.1.1.11). Catalysed by aspartate 1-decarboxylase: CHSO_4081.
  3-Aminopropanal => beta-Alanine. 3-Aminopropanal + NAD+ + H2O <=> beta-Alanine + NADH + H+ (R00904, EC 1.2.1.3). Catalysed by aldehyde dehydrogenase (NAD+): ywdH (CHSO_2838).
  4-Aminobutyraldehyde => 4-Aminobutanoate. 4-Aminobutyraldehyde + NAD+ + H2O <=> 4-Aminobutanoate + NADH + H+ (R02549, EC 1.2.1.3). Catalysed by aldehyde dehydrogenase (NAD+): ywdH.

Compounds on the reference map, across all species:
Acetyl-CoA; L-Aspartate; Malonyl-CoA; beta-Alanine; Propanoyl-CoA; Uracil; L-Histidine; 3-Oxopropanoate; Spermidine; 4-Aminobutanoate; Malonate; Carnosine; 5,6-Dihydrouracil; 4-Aminobutyraldehyde; Spermine; Propynoate; Pantothenate; Propenoyl-CoA; 1,3-Diaminopropane; 3-Hydroxypropanoate; N-Acetyl-beta-alanine; beta-Alanyl-N(pi)-methyl-L-histidine; beta-Alanyl-CoA; 3-Ureidopropionate; D-4'-Phosphopantothenate; Quinolinate; beta-Alanyl-L-arginine; beta-Alanyl-L-lysine; 3-Aminopropanal; 3-Hydroxypropionyl-CoA; beta-Nitropropanoate; 3-Aminopropiononitrile

Related pathways:
  Fatty acid biosynthesis; Pyrimidine metabolism; Alanine, aspartate and glutamate metabolism; Arginine and proline metabolism; Cyanoamino acid metabolism; Propanoate metabolism; Pantothenate and CoA biosynthesis
